MapMan bin: Redox homeostasis > glutathione-based redox regulation > glutathione degradation > gamma-glutamyl cyclotransferase
Species: Glycine max
Database: MapMan bin assignment (PLAZA 5.0)
Identifier: 10.3.2.1
Parent bin: Redox homeostasis > glutathione-based redox regulation > glutathione degradation

Genes assigned to this bin (3):
- LOC100305985 (uncharacterized LOC100305985)
- LOC100778704 (cation transport regulator-like protein 2-like)
- LOC100793027 (gamma-glutamylcyclotransferase 2-1)
